Cellular respiration > oxidative phosphorylation > NADH dehydrogenase complex
Allium sativum, MapMan bin assignment (PLAZA 5.0)

Identifier: 2.4.1
Parent bin: Cellular respiration > oxidative phosphorylation
Child terms with annotated genes: Cellular respiration > oxidative phosphorylation > NADH dehydrogenase complex > module N (electron input) (3); Cellular respiration > oxidative phosphorylation > NADH dehydrogenase complex > module Q (electron output) (7); Cellular respiration > oxidative phosphorylation > NADH dehydrogenase complex > module P (proton translocation) (11); Cellular respiration > oxidative phosphorylation > NADH dehydrogenase complex > non-core modules (67); Cellular respiration > oxidative phosphorylation > NADH dehydrogenase complex > assembly (2)

Cellular respiration > oxidative phosphorylation > NADH dehydrogenase complex > module N (electron input) (3):
- Asa0G01471
- Asa1G02924
- Asa8G05574

Cellular respiration > oxidative phosphorylation > NADH dehydrogenase complex > module Q (electron output) (7):
Asa0G03290, Asa0G05420, Asa1G01328, Asa2G01336, Asa2G04212, Asa3G04049, Asa8G00980

Cellular respiration > oxidative phosphorylation > NADH dehydrogenase complex > module P (proton translocation) (11):
Asa0G02716, Asa1G04885, Asa2G00416, Asa2G00417, Asa4G01086, Asa4G01098, Asa4G06096, Asa5G00158, Asa5G01352, Asa5G02380, Asa5G02662

Cellular respiration > oxidative phosphorylation > NADH dehydrogenase complex > non-core modules (67):
- Asa5G00097
- Asa6G00402
- Asa3G02047
- Asa1G02862
- Asa1G04110
- Asa1G01897
- Asa2G06859
- Asa1G02866
- Asa2G07135
- Asa8G00817
- Asa2G01364
- Asa5G03513
- Asa6G05520
- Asa4G04712
- Asa3G00501
- Asa0G00563
- Asa4G02994
- Asa6G01458
- Asa6G00830
- Asa1G00316
- Asa4G01945
- Asa7G02240
- Asa6G01195
- Asa2G03190
- Asa0G01724
- Asa6G02471
- Asa6G06039
- Asa4G03678
- Asa4G02028
- Asa0G03840
- Asa7G07122
- Asa7G02625
- Asa7G01958
- Asa6G00606
- Asa7G06224
- Asa6G05389
- Asa5G00881
- Asa6G00883
- Asa7G00242
- Asa4G04577
- Asa1G02865
- Asa1G03484
- Asa1G04455
- Asa0G04094
- Asa4G03676
- Asa7G02340
- Asa7G02438
- Asa4G00825
- Asa7G01308
- Asa8G00048
- Asa2G04176
- Asa3G01496
- Asa3G04240
- Asa5G00586
- Asa6G01018
- Asa7G03400
- Asa0G00168
- Asa2G02227
- Asa5G02997
- Asa7G00243
- Asa4G01867
- Asa6G02897
- Asa0G00528
- Asa6G05987
- Asa6G04526
- Asa8G00441
- Asa7G05155

Cellular respiration > oxidative phosphorylation > NADH dehydrogenase complex > assembly (2):
- Asa7G04859
- Asa4G05914
